Organism: Solanum lycopersicum
Source: MapMan bin assignment (MapMan store resource 539)

Genes assigned to this bin (4):
- EBF1 (EIN3-binding F-box protein 1)
- EBF2 (EIN3-binding F-box protein 2)
- LOC101248690 (EIN3-binding F-box protein 1)
- LOC101253906 (EIN3-binding F-box protein 1-like)

MapMan bin: Phytohormone action > ethylene > perception and signal transduction > EIN3 transcription factor activity > substrate(EIN3) adaptor of regulatory SCF ubiquitin ligase (EBF)
Identifier: 11.5.2.8.2
Parent bin: Phytohormone action > ethylene > perception and signal transduction > EIN3 transcription factor activity
